Lysine biosynthesis in Tsukamurella conjunctivitidis
Subsystem of 2592068.3 (emmamglass/ProbioticsAndWomensHealth), a genome-scale metabolic model of Tsukamurella conjunctivitidis. It holds 11 reactions and 31 genes.
The model file names no subsystems; reactions are grouped by the subsystem or pathway that their identifiers have in BiGG, VMH, KEGG or MetaCyc, so a group may be only a fragment of its pathway.
Identifiers like tpr:Tpau_1158 are KEGG genes, often of other species, which seem to stand in for this genome's matching genes.

1. Succinyl-Coa:2,3,4,5-Tetrahydropyridine-2,6-Dicarboxylate N-Succinyltransferase (rxn03031_c), EC 2.3.1.117
   Succinyl-CoA + tetrahydrodipicolinate + H2O <-> N-Succinyl-L-2-amino-6-oxopimelate + CoA  (cytosol)
   Genes: tpr:Tpau_1158 or slau:SLA_1436

2. N-Succinyl-L-2,6-Diaminoheptanedioate:2-Oxoglutarate Amino-Transferase (rxn03087_c), EC 2.6.1.17
   N-Succinyl-L-2,6-diaminopimelate + 2-Oxoglutarate <-> N-Succinyl-L-2-amino-6-oxopimelate + L-Glutamate  (cytosol)
   Genes: crd:CRES_0728 or tsm:ASU32_04260 or tsm:ASU32_12985

3. 2-Aminoadipic Aminotransferase (rxn17384_c), EC 2.6.1.39
   2-Oxoglutarate + L-2-Aminoadipate <-> 2-Oxoadipate + L-Glutamate  (cytosol)
   Genes: ctm:Cabther_A1999 or sgb:WQO_12230 or dml:Dmul_28110 or kbs:EPA93_25850 or soo:FBF35_10395 or abac:LuPra_01103 or xya:ET471_17465 or dgi:Desgi_0526 or tsm:ASU32_18045

4. N-Succinyl-LL-2,6-diaminoheptanedioate amidohydrolase (rxn01973_c), EC 3.5.1.18
   N-Succinyl-L-2,6-diaminopimelate + H2O <-> LL-2,6-Diaminopimelate + Succinate  (cytosol)
   Genes: hdf:AArcSl_0423 or tsm:ASU32_06580 or agg:C1N71_13010 or sgg:SGGBAA2069_c18030

5. DAPE (rxn27789_c), EC 5.1.1.7
   LL-2,6-Diaminopimelate <-> meso-2,6-Diaminopimelate  (cytosol)
   Genes: tsm:ASU32_09725

6. DAP-decarboxylase (rxn27788_c), EC 4.1.1.20
   meso-2,6-Diaminopimelate + H+ -> L-Lysine + CO2  (cytosol)
   Genes: odi:ODI_R2449 or tsm:ASU32_06940 or caer:CSV91_01285 or alo:CRK58265

7. N6-(L-1,3-Dicarboxypropyl)-L-Lysine:Nad+ Oxidoreductase (L-Lysine-Forming) (rxn00510_c), EC 1.5.1.7
   Saccharopine + H2O + NAD <-> NADH + 2-Oxoglutarate + L-Lysine + H+  (cytosol)
   Genes: msm:MSMEG_4632

8. Udp-N-Acetylmuramoyl-L-Alanyl-D-Glutamate:(L)-Meso-2,6-Diaminoheptanedioate Gamma-Ligase (Adp-Forming) (rxn02011_c), EC 6.3.2.13
   UDP-N-acetylmuramoyl-L-alanyl-D-glutamate + ATP + meso-2,6-Diaminopimelate -> UDP-N-acetylmuramoyl-L-alanyl-D-gamma-glutamyl-meso-2-6-diaminopimelate + ADP + Phosphate + H+  (cytosol)
   Genes: fri:FraEuI1c_2369 or tsm:ASU32_14560

9. UDP-N-acetylmuramoyl-L-alanyl-D-glutamyl-meso-2,6-diaminopimeloyl-D-alanyl-D-alanine synthetase (rxn13914_c), EC 6.3.2.10, 6.3.2.15
   Ala-Ala + UDP-N-acetylmuramoyl-L-alanyl-D-gamma-glutamyl-meso-2-6-diaminopimelate + ATP <-> UDP-N-acetylmuramoyl-L-alanyl-D-glutamyl-6-carboxy-L-lysyl-D-alanyl- D-alanine + ADP + Phosphate + H+  (cytosol)
   Genes: hmo:HM1_1592 or slac:SKTS_14590 or tsm:ASU32_14555

10. (S)-2,3,4,5-tetrahydropyridine-2,6-dicarboxylate:NAD(P)+ oxidoreductase (rxn27816_c), EC 1.3.1.26
   NAD + tetrahydrodipicolinate <-> Dihydrodipicolinate + NADH + H+  (cytosol)
   Genes: ica:Intca_2195 or tsm:ASU32_09520

11. (S)-2,3,4,5-tetrahydropyridine-2,6-dicarboxylate:NAD(P)+ oxidoreductase (rxn27815_c), EC 1.3.1.26
   NADP + tetrahydrodipicolinate <-> NADPH + H+ + Dihydrodipicolinate  (cytosol)
   Genes: ica:Intca_2195 or tsm:ASU32_09520

Genes: ctm:Cabther_A1999, sgb:WQO_12230, dml:Dmul_28110, kbs:EPA93_25850, soo:FBF35_10395, abac:LuPra_01103, xya:ET471_17465, dgi:Desgi_0526, tsm:ASU32_18045, crd:CRES_0728, tsm:ASU32_04260, tsm:ASU32_12985, tpr:Tpau_1158, slau:SLA_1436, hdf:AArcSl_0423, tsm:ASU32_06580, agg:C1N71_13010, sgg:SGGBAA2069_c18030, odi:ODI_R2449, tsm:ASU32_06940, caer:CSV91_01285, alo:CRK58265, hmo:HM1_1592, slac:SKTS_14590, tsm:ASU32_14555, fri:FraEuI1c_2369, tsm:ASU32_14560, ica:Intca_2195, tsm:ASU32_09520, tsm:ASU32_09725, msm:MSMEG_4632